Organism: Mus musculus (translated from human by orthology)
Evidence: text mining, prediction, high-throughput screens or automatic expansion of pathway diagrams; not curated as such by hand

Text-mined or predicted regulation:
1. Cdk1 (Cyclin-dependent kinase 1) acts on [this gene product] [NetworKIN; PMID 17570479]
2. [this gene product] ([this gene product]) induces transcription of [this gene product] [ExTRI; PMID 12527199]
3. Transcription factors without a cited paper, each regulates transcription of [this gene product]: Ctcf [ARACNe-GTEx, PAZAR, DoRothEA confidence D]; E2f1, Egr1, Esr1, Ets1, Foxa1, Gata3, Hnf4a, Stat1, Tfap2c, Znf263 [PAZAR, DoRothEA confidence D]; Hbp1, Kmt2a, Tgif2 [ReMap, DoRothEA confidence D]; Prdm1 [HOCOMOCO, ReMap, DoRothEA confidence C]
4. Phosphorylation at Thr8 by Akt1 [PhosphoNetworks]; Pak4 [PhosphoNetworks]; Pdik1l [PhosphoNetworks]; Prkaca [PhosphoNetworks]
5. Phosphorylation at Thr9 by Mapk14 [PhosphoNetworks]; Mapk3 [PhosphoNetworks]; Mapk8 [PhosphoNetworks]; Pim2 [PhosphoNetworks]
6. Phosphorylation at Ser26 by Csnk2a1 [PhosphoNetworks]
7. Phosphorylation at Thr36 by Cdk1 [KEA; PMID 17570479]; Mapk14 [PhosphoNetworks]; Mapk3 [PhosphoNetworks]; Mapk8 [PhosphoNetworks]; Cdk5 [PhosphoNetworks]; Cdk6 [PhosphoNetworks]; Csnk2a2 [PhosphoNetworks]; Mapk9 [PhosphoNetworks]
8. Phosphorylation at Ser45 by Akt1 [PhosphoNetworks]; Pak4 [PhosphoNetworks]; Prkaca [PhosphoNetworks]
9. Phosphorylation at Ser47 by Pim2 [PhosphoNetworks]; Csnk2a1 [PhosphoNetworks]; Csnk2a2 [PhosphoNetworks]
10. Phosphorylation at Ser48 by Csnk2a1 [PhosphoNetworks]; Csnk2a2 [PhosphoNetworks]
11. Phosphorylation at Ser635 by Plk1 [PhosphoNetworks]
12. Phosphorylation at Ser639 by Csnk2a1 [PhosphoNetworks]; Csnk2a2 [PhosphoNetworks]
13. Phosphorylation at Ser640 by Csnk2a1 [PhosphoNetworks]; Csnk2a2 [PhosphoNetworks]
14. Phosphorylation at Ser648 by Gsk3b [KEA; PMID 17570479]; Mapk8 [PhosphoNetworks]; Mapk9 [PhosphoNetworks]
15. Phosphorylation at Thr682 by Gsk3b [PhosphoNetworks]

Target: Zhx1
Identifier: P70121
Protein name: Zinc fingers and homeoboxes protein 1